A KEGG organism pathway
Organism: Kitasatospora setae (Prokaryotes > Bacteria > Actinomycetota > Kitasatospora)
Derived from the reference map by orthology, which does not show that the pathway is active here.

Reactions
* Urea => CO2. Urea + H2O <=> CO2 + 2 Ammonia (R00131, EC 3.5.1.5). Catalysed by urease subunit alpha: ureC2 (KSE_19620), ureC1 (KSE_63560); urease subunit beta: ureB (KSE_63550); urease subunit gamma: ureA (KSE_63530); urease subunit gamma/beta: KSE_19610.
* Urea => Urea-1-carboxylate. ATP + Urea + HCO3- <=> ADP + Orthophosphate + Urea-1-carboxylate (R00774, EC 6.3.4.6). Catalysed by urea/guanidine carboxylase: KSE_50750.
* Urea-1-carboxylate => CO2. Urea-1-carboxylate + H2O <=> 2 CO2 + 2 Ammonia (R00005, EC 3.5.1.54). Catalysed by allophanate hydrolase: KSE_50740.
* Urea => HCO3-. Urea + 2 H2O <=> HCO3- + 2 Ammonia (R13420, EC 3.5.1.5). Catalysed by urease subunit alpha: ureC2, ureC1; urease subunit beta: ureB; urease subunit gamma: ureA; urease subunit gamma/beta: KSE_19610.
* ATP + Guanidine + HCO3- <=> ADP + Orthophosphate + Carboxyguanidine (R13626, EC 6.3.4.26). Catalysed by urea/guanidine carboxylase: KSE_50750.

Name of this pathway: Atrazine degradation - Kitasatospora setae
KEGG pathway ksk00791
Class: Metabolism > Xenobiotics biodegradation and metabolism
